chaperone mediated autophagy pathway
Ictidomys tridecemlineatus, Rat Genome Database Pathway Ontology annotations

Chaperone-mediated autophagy is a specific and selective pathway whereby chaperone complexes recognize substrates bearing a recognition sequence forming a chaperone/substrate complex recognized by translocators.

Identifier: PW:0002401
Parent terms: is a cellular autophagy pathway
Evidence codes: ISO sequence orthology

Genes annotated directly (12):
- St13 (ST13 Hsp70 interacting protein): ISO PMID:25724482
- Lamp2 (lysosomal associated membrane protein 2): ISO PMID:24281265
- Dnajb1 (DnaJ heat shock protein family (Hsp40) member B1): ISO PMID:25724482
- Ctsb (cathepsin B): ISO PMID:24323530
- Bag1 (BAG cochaperone 1): ISO PMID:25724482
- Ctsl (cathepsin L): ISO PMID:24323530
- Hspa8 (heat shock protein family A (Hsp70) member 8): ISO PMID:24281265
- Hsp90aa1 (heat shock protein 90 alpha family class A member 1): ISO PMID:25724482
- Gfap (glial fibrillary acidic protein): ISO PMID:24281265
- Ctsd (cathepsin D): ISO PMID:24323530
- Eef1a1 (eukaryotic translation elongation factor 1 alpha 1): ISO PMID:24281265
- Stip1 (stress induced phosphoprotein 1): ISO PMID:25724482
